Organism: Cronobacter sakazakii ATCC 29544, genome GCF_000982825.1 (Gammaproteobacteria); 7 of 9 orthologous groups of one pathway present.

- UbiC, Chorismate lyase (COG3161; EC 4.1.3.40): CSK29544_RS06795 (WP_004388585.1, 169 aa)
- UbiA, 4-hydroxybenzoate polyprenyltransferase (COG0382; EC 2.5.1.39): CSK29544_RS06800 (WP_007888881.1, 290 aa)
- UbiD, 3-polyprenyl-4-hydroxybenzoate decarboxylase catalytic subunit (COG0043; EC 4.1.1.98): CSK29544_RS03345 (WP_007891413.1, 494 aa), CSK29544_RS08930 (WP_007894573.1, 476 aa)
- UbiX, 3-polyprenyl-4-hydroxybenzoate decarboxylase partner subunit (COG0163; EC 2.5.1.129): CSK29544_RS08925 (WP_071601516.1, 205 aa), CSK29544_RS10975 (WP_007869579.1, 189 aa)
- UbiH, 2-polyprenyl-6-methoxyphenol hydroxylase (COG0654; EC 1.14.13.240): CSK29544_RS08335 (WP_007892622.1, 392 aa), CSK29544_RS08340 (WP_007892620.1, 400 aa), CSK29544_RS19485 (WP_007900513.1, 393 aa)
- AarF, Probable protein kinase of UbiI (COG0661): CSK29544_RS03380 (WP_007891403.1, 546 aa)
- UbiG, 2-polyprenyl-6-hydroxyphenol methylase (COG2227; EC 2.1.1.222): CSK29544_RS11625 (WP_007897478.1, 243 aa)
Not found in this genome: COQ7 (COG2941), COQ4 (COG5031)

Pathway or system: Ubiquinone biosynthesis.
